Vitamin B6 metabolism in Megasphaera massiliensis NP3
Subsystem of AGORA2 Megasphaera massiliensis NP3, a genome-scale metabolic model of Megasphaera massiliensis NP3, version 2.01. It holds 8 reactions and 6 genes.
Reactions are grouped by the subsystem they have in other AGORA2 strains.

1. Erythrose 4-phosphate dehydrogenase, EC 1.2.1.72
   D-Erythrose 4-phosphate + H2O + NAD+ <-> 4-Phospho-D-erythronate + 2 H+ + NADH  (cytoplasm)
   Genes: TX77_RS10925

2. Pyridoxine biosynthesis glutamine amidotransferase, EC 2.4.2.-
   Glyceraldehyde 3-phosphate + L-glutamine + D-ribulose 5-phosphate(2-) -> L-glutamate + 3 H2O + H+ + phosphate + Pyridoxal 5-phosphate  (cytoplasm)

3. O-Phospho-4-hydroxy-L-threonine:2-oxoglutarate aminotransferase, EC 2.6.1.52
   L-glutamate + 2-Oxo-3-hydroxy-4-phosphobutanoate <-> 2-Oxoglutarate + O-Phospho-4-hydroxy-L-threonine  (cytoplasm)
   Genes: TX77_RS02725

4. 4-Hydroxy-L-threonine synthase, EC 4.2.3.1
   H2O + O-Phospho-4-hydroxy-L-threonine -> 4-Hydroxy-L-threonine + phosphate  (cytoplasm)
   Genes: TX77_RS06045

5. NAD-dependent threonine 4-phosphate dehydrogenase, EC 1.1.1.262
   NAD+ + O-Phospho-4-hydroxy-L-threonine <-> 2-Amino-3-oxo-4-phosphonooxybutyrate + H+ + NADH  (cytoplasm)
   Genes: TX77_RS11675

6. Pyridoxamine Kinase, EC 2.7.1.35
   ATP + Pyridoxamine -> ADP + H+ + Pyridoxamine 5-phosphate  (cytoplasm)
   Genes: TX77_RS11520 or TX77_RS01500

7. Pyridoxal Kinase, EC 2.7.1.35
   ATP + Pyridoxal -> ADP + H+ + Pyridoxal 5-phosphate  (cytoplasm)
   Genes: TX77_RS01500 or TX77_RS11520

8. Pyridoxine Kinase, EC 2.7.1.35
   ATP + Pyridoxine -> ADP + H+ + Pyridoxine 5-phosphate  (cytoplasm)
   Genes: TX77_RS01500 or TX77_RS11520